# Vitamin B6 metabolism - Drosophila erecta
KEGG pathway der00750
Organism: Drosophila erecta (Eukaryotes > Animals > Insects > Diptera)
The steps and any description are KEGG's general ones. This genome's genes are matched to them by orthology.
Class: Metabolism > Metabolism of cofactors and vitamins

## Reactions
- 2-Oxo-3-hydroxy-4-phosphobutanoate <=> O-Phospho-4-hydroxy-L-threonine. O-Phospho-4-hydroxy-L-threonine + 2-Oxoglutarate <=> 2-Oxo-3-hydroxy-4-phosphobutanoate + L-Glutamate (R05085, EC 2.6.1.52). Catalysed by phosphoserine aminotransferase: 6554956.
- Pyridoxine phosphate => Pyridoxal phosphate. Pyridoxine phosphate + Oxygen <=> Hydrogen peroxide + Pyridoxal phosphate (R00278, EC 1.4.3.5). Catalysed by pyridoxamine 5'-phosphate oxidase: sgll (6553231), 6553232.
- Pyridoxal => Pyridoxal phosphate. ATP + Pyridoxal <=> ADP + Pyridoxal phosphate (R00174, EC 2.7.1.35). Catalysed by pyridoxine kinase: 6545586.
- Pyridoxal phosphate => Pyridoxal. Pyridoxal phosphate + H2O <=> Pyridoxal + Orthophosphate (R00173, EC 3.1.3.74). Catalysed by pyridoxal phosphate phosphatase PHOSPHO2: 6550439, 6550417.
- Pyridoxine <=> Pyridoxal. Pyridoxine + Oxygen <=> Pyridoxal + Hydrogen peroxide (R01711, EC 1.4.3.5). Catalysed by pyridoxamine 5'-phosphate oxidase: sgll, 6553232.
- Pyridoxine => Pyridoxine phosphate. ATP + Pyridoxine <=> ADP + Pyridoxine phosphate (R01909, EC 2.7.1.35). Catalysed by pyridoxine kinase: 6545586.
- Pyridoxine phosphate => Pyridoxine. Pyridoxine + Orthophosphate <=> Pyridoxine phosphate + H2O (R01911, EC 3.1.3.74). Catalysed by pyridoxal phosphate phosphatase PHOSPHO2: 6550439, 6550417.
- Pyridoxamine phosphate => Pyridoxal phosphate. Pyridoxamine phosphate + H2O + Oxygen <=> Pyridoxal phosphate + Ammonia + Hydrogen peroxide (R00277, EC 1.4.3.5). Catalysed by pyridoxamine 5'-phosphate oxidase: sgll, 6553232.
- Pyridoxamine <=> Pyridoxal. Pyridoxamine + H2O + Oxygen <=> Pyridoxal + Ammonia + Hydrogen peroxide (R01710, EC 1.4.3.5). Catalysed by pyridoxamine 5'-phosphate oxidase: sgll, 6553232.
- Pyridoxamine => Pyridoxamine phosphate. ATP + Pyridoxamine <=> ADP + Pyridoxamine phosphate (R02493, EC 2.7.1.35). Catalysed by pyridoxine kinase: 6545586.
- Pyridoxamine phosphate => Pyridoxamine. Pyridoxamine + Orthophosphate <=> Pyridoxamine phosphate + H2O (R02494, EC 3.1.3.74). Catalysed by pyridoxal phosphate phosphatase PHOSPHO2: 6550439, 6550417.
